O-Antigen nucleotide sugar biosynthesis - Edwardsiella tarda
KEGG pathway etd00541
Organism: Edwardsiella tarda (Prokaryotes > Bacteria > Enterobacteria > Edwardsiella)
Projected from a reference pathway through KEGG orthologs, so not all of it need apply to this organism.
Class: Metabolism > Glycan biosynthesis and metabolism

The O-antigen is a repetitive glycan polymer with a repeat unit of two to six sugar residues, and comprises the outermost and immunogenic domain of the lipopolysaccharide (map00540). Most of the sugar residues are derived from nucleotide sugars and the genes for their biosynthesis seem to be well conserved among Gram-negative bacterial species. They include UDP-sugars synthesized from Glc-1P via UDP-Glc or from GlcNAc-1P via UDP-GlcNAc, GDP-sugars synthesized from Fru-6P via GDP-Man, and dTDP-sugars and CDP-sugars synthesized from Glc-1P via dTDP-Glc and CDP-Glc, respectively. CMP-sugars are also synthesized from UDP-GlcNAc. The O-antigen nucleotide sugar biosynthesis genes often form gene clusters with glycosyltransferase genes and other processing genes such as for translocation and polymerization.

[dTDP-D-Fuc4NAc biosynthesis, Glc-1P => dTDP-D-Fuc4NAc (module M01025, complete in this genome)]
Step 1: D-Glucose 1-phosphate => dTDP-glucose. dTTP + D-Glucose 1-phosphate <=> Diphosphate + dTDP-glucose (R02328, EC 2.7.7.24). Catalysed by glucose-1-phosphate thymidylyltransferase: ETAF_0079.
Step 2: dTDP-glucose => dTDP-4-oxo-6-deoxy-D-glucose. dTDP-glucose <=> dTDP-4-oxo-6-deoxy-D-glucose + H2O (R06513, EC 4.2.1.46). Catalysed by dTDP-glucose 4,6-dehydratase: ETAF_0078.
Step 3: dTDP-4-oxo-6-deoxy-D-glucose => dTDP-4-amino-4,6-dideoxy-D-galactose. dTDP-4-amino-4,6-dideoxy-D-galactose + 2-Oxoglutarate <=> dTDP-4-oxo-6-deoxy-D-glucose + L-Glutamate (R04438, EC 2.6.1.59). Catalysed by dTDP-4-amino-4,6-dideoxygalactose transaminase: rffA (ETAF_0081).
Step 4: dTDP-4-amino-4,6-dideoxy-D-galactose => dTDP-4-acetamido-4,6-dideoxy-alpha-D-galactose. Acetyl-CoA + dTDP-4-amino-4,6-dideoxy-D-galactose <=> CoA + dTDP-4-acetamido-4,6-dideoxy-alpha-D-galactose (R10142, EC 2.3.1.210). Catalysed by dTDP-4-amino-4,6-dideoxy-D-galactose acyltransferase: rffC (ETAF_0080).

[CMP-Neu5Ac biosynthesis, bacteria, UDP-GlcNAc => CMP-Neu5Ac (module M00922, complete in this genome)]
Step 1: UDP-N-acetyl-alpha-D-glucosamine => N-Acetyl-D-mannosamine. UDP-N-acetyl-alpha-D-glucosamine + H2O <=> N-Acetyl-D-mannosamine + UDP (R00414, EC 3.2.1.183). Catalysed by UDP-N-acetylglucosamine 2-epimerase (hydrolysing): ETAF_1124.
Step 2: N-Acetyl-D-mannosamine => N-Acetylneuraminate. N-Acetylneuraminate + Orthophosphate <=> N-Acetyl-D-mannosamine + Phosphoenolpyruvate + H2O (R01804, EC 2.5.1.56). Catalysed by N-acetylneuraminate synthase: ETAF_1122.
Step 3: N-Acetylneuraminate <=> CMP-N-acetylneuraminate. CTP + N-Acetylneuraminate <=> Diphosphate + CMP-N-acetylneuraminate (R01117, EC 2.7.7.43). Catalysed by N-acylneuraminate cytidylyltransferase: ETAF_1123.

[UDP-ManNAcA biosynthesis, UDP-GlcNAc => UDP-ManNAcA (module M01014, complete in this genome)]
Step 1: UDP-N-acetyl-alpha-D-glucosamine <=> UDP-N-acetyl-D-mannosamine (R00420, EC 5.1.3.14). Catalysed by UDP-N-acetylglucosamine 2-epimerase (non-hydrolysing): ETAF_0076.
Step 2: UDP-N-acetyl-D-mannosamine => UDP-N-acetyl-D-mannosaminouronate. UDP-N-acetyl-D-mannosamine + 2 NAD+ + H2O <=> UDP-N-acetyl-D-mannosaminouronate + 2 NADH + 2 H+ (R03317, EC 1.1.1.336). Catalysed by UDP-N-acetyl-D-mannosaminuronic acid dehydrogenase: ETAF_0077.

[Further reactions]
UDP-glucose => UDP-glucuronate. UDP-glucose + H2O + 2 NAD+ <=> UDP-glucuronate + 2 NADH + 2 H+ (R00286, EC 1.1.1.22). Catalysed by UDPglucose 6-dehydrogenase: ETAF_1120.
N-Acetyl-D-mannosamine 6-phosphate <=> N-Acetylneuraminate 9-phosphate. N-Acetylneuraminate 9-phosphate + Orthophosphate <=> N-Acetyl-D-mannosamine 6-phosphate + Phosphoenolpyruvate + H2O (R04435, EC 2.5.1.56). Catalysed by N-acetylneuraminate synthase: ETAF_1122.
N-Glycoloyl-neuraminate <=> CMP-N-glycoloylneuraminate. CTP + N-Glycoloyl-neuraminate <=> Diphosphate + CMP-N-glycoloylneuraminate (R04215, EC 2.7.7.43). Catalysed by N-acylneuraminate cytidylyltransferase: ETAF_1123.
D-Glucose 1-phosphate <=> UDP-glucose. UTP + D-Glucose 1-phosphate <=> Diphosphate + UDP-glucose (R00289, EC 2.7.7.9). Catalysed by UTP--glucose-1-phosphate uridylyltransferase: ETAF_1118, ETAF_1394.
N-Acetyl-alpha-D-glucosamine 1-phosphate => UDP-N-acetyl-alpha-D-glucosamine. UTP + N-Acetyl-alpha-D-glucosamine 1-phosphate <=> Diphosphate + UDP-N-acetyl-alpha-D-glucosamine (R00416, EC 2.7.7.23). Catalysed by bifunctional UDP-N-acetylglucosamine pyrophosphorylase / glucosamine-1-phosphate N-acetyltransferase: ETAF_3195.

[Other genes on the map]
ETAF_2305: UDP-N-acetylglucosamine 4-epimerase / UDP-glucose 4-epimerase [K01784; EC 5.1.3.2]
ETAF_1119: UDP-glucose 4-epimerase [K01784; EC 5.1.3.2]
ETAF_1121: putative nucleotide sugar epimerase [K08679; EC 5.1.3.6]
ETAF_1544: mannose-6-phosphate isomerase, class I [K01809; EC 5.3.1.8]

[Compounds on the reference map, across all species]
UDP-glucose; UDP-N-acetyl-alpha-D-glucosamine; UDP-alpha-D-galactose; D-Fructose 6-phosphate; GDP-mannose; D-Glucose 1-phosphate; CMP-N-acetylneuraminate; UDP-glucuronate; UDP-N-acetyl-D-galactosamine; N-Acetylneuraminate; D-Mannose 6-phosphate; GDP-L-fucose; CDP-glucose; UDP-D-galacturonate; D-Mannose 1-phosphate; N-Acetyl-D-mannosamine; dTDP-4-dehydro-beta-L-rhamnose; dTDP-glucose; UDP-N-acetyl-D-mannosamine; CDP-4-dehydro-6-deoxy-D-glucose; GDP-4-dehydro-6-deoxy-D-mannose; CDP-abequose; UDP-L-iduronate; GDP-6-deoxy-D-talose; GDP-6-deoxy-D-mannose; dTDP-6-deoxy-beta-L-talose; dTDP-L-rhamnose; CDP-3,6-dideoxy-D-glucose; CDP-3,6-dideoxy-D-mannose; UDP-alpha-D-galactofuranose; dTDP-4-amino-4,6-dideoxy-D-glucose; CDP-4-dehydro-3,6-dideoxy-D-glucose; dTDP-4-amino-4,6-dideoxy-D-galactose; N-Acetyl-alpha-D-glucosamine 1-phosphate; UDP-N-acetyl-2-amino-2-deoxy-D-glucuronate; UDP-2-acetamido-4-dehydro-2,6-dideoxyglucose; UDP-2-acetamido-4-amino-2,4,6-trideoxy-alpha-D-glucose; dTDP-4-acetamido-4,6-dideoxy-D-glucose; UDP-N-acetyl-D-mannosaminouronate; dTDP-D-fucose; dTDP-4-oxo-6-deoxy-D-glucose; dTDP-3-oxo-6-deoxy-D-glucose; dTDP-3-amino-3,6-dideoxy-D-glucose; UDP-N-acetyl-D-galactosaminuronic acid; CDP-4-dehydro-3,6-dideoxy-D-glucose epimer; CDP-ascarylose; UDP-2,3-diacetamido-2,3-dideoxy-alpha-D-glucuronate; UDP-2,3-diacetamido-2,3-dideoxy-alpha-D-mannuronate; UDP-2-acetamido-2,6-dideoxy-beta-L-arabino-hexos-4-ulose; dTDP-3-amino-3,6-dideoxy-alpha-D-galactopyranose; dTDP-3-dehydro-6-deoxy-alpha-D-galactopyranose; UDP-4-amino-4,6-dideoxy-N-acetyl-beta-L-altrosamine; UDP-2,4-bis(acetamido)-2,4,6-trideoxy-beta-L-altropyranose; 2,4-Bis(acetamido)-2,4,6-trideoxy-beta-L-altropyranose; Pseudaminic acid; CMP-pseudaminic acid; dTDP-3-acetamido-3,6-dideoxy-alpha-D-galactopyranose; UDP-2-acetamido-3-amino-2,3-dideoxy-alpha-D-glucuronate; UDP-2-acetamido-2-deoxy-alpha-D-ribo-hex-3-uluronate; dTDP-4-acetamido-4,6-dideoxy-alpha-D-galactose; GDP-4-dehydro-3,6-dideoxy-alpha-D-mannose; GDP-beta-L-colitose; GDP-4-amino-4,6-dideoxy-alpha-D-mannose; GDP-4-acetamido-4,6-dideoxy-alpha-D-mannose; dTDP-alpha-D-fucofuranose; UDP-2-acetamido-2,6-dideoxy-beta-L-talose; UDP-2-acetamido-2,6-dideoxy-beta-L-lyxo-4-hexulose; UDP-N-acetyl-beta-L-fucosamine; UDP-2-acetamido-2-deoxy-alpha-D-galacturonamide; UDP-2,3-dideoxy-2-acetamido-3-acetamidino-alpha-D-mannuronic acid; UDP-2-acetamido-4-(D-alanylamino)-2,4,6-trideoxy-alpha-D-glucopyranose; UDP-2-acetamido-4-(D-alanylamino)-2,4,6-trideoxy-alpha-D-mannopyranose; 2-Acetamido-4-(D-alanylamino)-2,4,6-trideoxy-D-mannopyranose; 5-N-Acetyl-7-N-(D-alanyl)-legionaminic acid; CMP-5-N-acetyl-7-N-(D-alanyl)-legionaminic acid; UDP-2,4-diacetamido-2,4,6-trideoxy-beta-L-idose; UDP-2,4-diacetamido-2,4,6-trideoxy-beta-L-gulose; 2,4-Diacetamido-2,4,6-trideoxy-beta-L-gulose; 5,7-Diacetamido-3,5,7,9-tetradeoxy-L-glycero-D-galacto-non-2-ulosonic acid; CMP-5,7-diacetamido-3,5,7,9-tetradeoxy-L-glycero-D-galacto-non-2-ulosonic acid; dTDP-3-acetamido-3,6-dideoxy-alpha-D-glucose; UDP-2-acetamido-2,6-dideoxy-beta-L-mannose; UDP-2-acetamido-2,6-dideoxy-beta-L-glucose; UDP-2-acetamido-2,6-dideoxy-alpha-D-galactose; UDP-2-acetamido-2,6-dideoxy-alpha-D-glucose; UDP-2,6-dideoxy-2-acetamidino-beta-L-galactose; UDP-4-amino-4,6-dideoxy-N-acetyl-beta-L-idosamine; GDP-N-formyl-alpha-D-perosamine; UDP-2-acetamido-4-amino-2,4,6-trideoxy-D-galactose; UDP-2-acetamido-2-deoxy-L-altruronic acid

[Modules complete in this genome]
CMP-KDO biosynthesis, ribulose-5P => CMP-KDO (M00063)
ADP-LDmanHep biosynthesis, sedoheptulose-7P => ADP-LDmanHep (M00064)
Und-P-alpha-L-Ara4N biosynthesis, UDP-Glc => UDP-L-Ara4FN => Und-P-alpha-L-Ara4N (M00761)
CMP-Neu5Ac biosynthesis, bacteria, UDP-GlcNAc => CMP-Neu5Ac (M00922)
UDP-ManNAcA biosynthesis, UDP-GlcNAc => UDP-ManNAcA (M01014)
dTDP-D-Fuc4NAc biosynthesis, Glc-1P => dTDP-D-Fuc4NAc (M01025)

[Related pathways]
Amino sugar and nucleotide sugar metabolism
